Bacterial chemotaxis - Sphingobacterium zhuxiongii
KEGG pathway sphe02030
Organism: Sphingobacterium zhuxiongii (Prokaryotes > Bacteria > Bacteroidota > Sphingobacterium)
Genes are placed on KEGG's reference pathway by orthology. The organism may not use every step.
Class: Cellular Processes > Cell motility

[Genes]
GFH32_02890: chemotaxis protein CheB [K03412; EC 3.1.1.61, 3.5.1.44]
GFH32_02895: protein-glutamate O-methyltransferase CheR [K00575; EC 2.1.1.80]
